One subsystem of SRR22360836_bin.4 (ParkinsonLab/Chicken_microbiome), a genome-scale metabolic model of Massilicoli timonensis: 7 reactions and 1 gene.
The model file names no subsystems; reactions are grouped by the subsystem or pathway that their identifiers have in BiGG, VMH, KEGG or MetaCyc, so a group may be only a fragment of its pathway.

1. ATP phosphohydrolase (disaccharide-importing), EC 3.6.3.18
   H2O [cytosol] + ATP [cytosol] + LACT [extracellular space] => Phosphate [cytosol] + H+ [cytosol] + ADP [cytosol] + LACT [cytosol]
   Genes: k141_116551_1258_2205

2. ATP phosphohydrolase (disaccharide-importing), EC 3.6.3.18, 7.5.2.2
   H2O [cytosol] + ATP [cytosol] + Amylotriose [extracellular space] => Phosphate [cytosol] + H+ [cytosol] + ADP [cytosol] + Amylotriose [cytosol]
   Genes: k141_116551_1258_2205
   MetaNetX MNXR101358

3. ATP phosphohydrolase (disaccharide-importing), EC 3.6.3.18, 7.5.2.2
   H2O [cytosol] + ATP [cytosol] + Maltoheptaose [extracellular space] => Phosphate [cytosol] + H+ [cytosol] + ADP [cytosol] + Maltoheptaose [cytosol]
   Genes: k141_116551_1258_2205

4. ATP phosphohydrolase (disaccharide-importing), EC 3.6.3.18
   H2O [cytosol] + ATP [cytosol] + TRHL [extracellular space] => Phosphate [cytosol] + H+ [cytosol] + ADP [cytosol] + TRHL [cytosol]
   Genes: k141_116551_1258_2205

5. ATP phosphohydrolase (disaccharide-importing), EC 3.6.3.18, 7.5.2.2
   H2O [cytosol] + ATP [cytosol] + Stachyose [extracellular space] => Phosphate [cytosol] + H+ [cytosol] + ADP [cytosol] + Stachyose [cytosol]
   Genes: k141_116551_1258_2205

6. ATP phosphohydrolase (lbeta-lactose importing), EC 3.6.3.18, 7.5.2.2
   H2O [cytosol] + ATP [cytosol] + beta-Lactose [extracellular space] => Phosphate [cytosol] + H+ [cytosol] + ADP [cytosol] + beta-Lactose [cytosol]
   Genes: k141_116551_1258_2205

7. Lacto-N-biose ABC transporter, EC 3.6.3.18, 7.5.2.2
   H2O [cytosol] + ATP [cytosol] + Lacto-N-biose [extracellular space] => Phosphate [cytosol] + H+ [cytosol] + ADP [cytosol] + Lacto-N-biose [cytosol]
   Genes: k141_116551_1258_2205

Subsystem: LNT-DEGRADATION